Tyrosine metabolism - Chromohalobacter israelensis
KEGG pathway csa00350
Organism: Chromohalobacter israelensis (Prokaryotes > Bacteria > other Gammaproteobacteria > Chromohalobacter)
The steps and any description are KEGG's general ones. This genome's genes are matched to them by orthology.
Class: Metabolism > Amino acid metabolism

Reactions:
L-Tyrosine <=> 3-(4-Hydroxyphenyl)pyruvate. L-Tyrosine + 2-Oxoglutarate <=> 3-(4-Hydroxyphenyl)pyruvate + L-Glutamate (R00734, EC 2.6.1.1, 2.6.1.9). Catalysed by aspartate aminotransferase: Csal_1034; aspartate aminotransferase: Csal_1320; histidinol-phosphate aminotransferase: Csal_0507, Csal_3157.
2-Hydroxy-5-carboxymethylmuconate semialdehyde <=> 5-Carboxymethyl-2-hydroxymuconate. 2-Hydroxy-5-carboxymethylmuconate semialdehyde + NAD+ + H2O <=> 5-Carboxymethyl-2-hydroxymuconate + NADH + H+ (R04418, EC 1.1.1.312). Catalysed by 2-hydroxy-4-carboxymuconate semialdehyde hemiacetal dehydrogenase: Csal_0286.
4-Hydroxyphenylacetaldehyde => 4-Hydroxyphenylethanol. 4-Hydroxyphenylethanol + NAD+ <=> 4-Hydroxyphenylacetaldehyde + NADH + H+ (R04304, EC 1.1.1.90). Catalysed by aryl-alcohol dehydrogenase: Csal_0349.
2-Hydroxy-5-carboxymethylmuconate semialdehyde <=> 5-Carboxymethyl-2-hydroxymuconate. 2-Hydroxy-5-carboxymethylmuconate semialdehyde + NADP+ + H2O <=> 5-Carboxymethyl-2-hydroxymuconate + NADPH + H+ (R04419, EC 1.1.1.312). Catalysed by 2-hydroxy-4-carboxymuconate semialdehyde hemiacetal dehydrogenase: Csal_0286.
2,4-Dihydroxyhept-2-enedioate => Succinate semialdehyde. Succinate semialdehyde + Pyruvate <=> 2,4-Dihydroxyhept-2-enedioate (R01647, EC 4.1.2.52). Catalysed by 4-hydroxy-2-oxoheptanedioate aldolase: Csal_0070, Csal_2517.
Succinate semialdehyde => Succinate. Succinate semialdehyde + NAD+ + H2O <=> Succinate + NADH + H+ (R00713, EC 1.2.1.16). Catalysed by succinate-semialdehyde dehydrogenase / glutarate-semialdehyde dehydrogenase: Csal_0352, Csal_0646, Csal_1290, Csal_2291, Csal_3191.
Succinate semialdehyde => Succinate. Succinate semialdehyde + NADP+ + H2O <=> Succinate + NADPH + H+ (R00714, EC 1.2.1.16, 1.2.1.79). Catalysed by succinate-semialdehyde dehydrogenase / glutarate-semialdehyde dehydrogenase: Csal_0352, Csal_0646, Csal_1290, Csal_2291, Csal_3191.
3,4-Dihydroxyphenylethyleneglycol <=> 3,4-Dihydroxymandelaldehyde. 3,4-Dihydroxyphenylethyleneglycol + NAD+ <=> 3,4-Dihydroxymandelaldehyde + NADH + H+ (R04880, EC 1.1.1.1). Catalysed by S-(hydroxymethyl)glutathione dehydrogenase / alcohol dehydrogenase: Csal_0985; alcohol dehydrogenase, propanol-preferring: Csal_1426, Csal_2912.
